One subsystem of EMBL GEMs Niastella yeongjuensis DSM 17621, a genome-scale metabolic model of Niastella yeongjuensis DSM 17621: 3 reactions and 2 genes.
The model file names no subsystems; reactions are grouped by the subsystem or pathway that their identifiers have in BiGG, VMH, KEGG or MetaCyc, so a group may be only a fragment of its pathway.

- H+ + 1-hydroxy-2-methyl-2-(E)-butenyl 4-diphosphate + NADPH → Dimethylallyl diphosphate + H2O + NADP+ in the cytosol. 1-hydroxy-2-methyl-2-(E)-butenyl 4-diphosphate reductase (dmpp) (EC 1.17.1.2), encoded by WP_081197014.1.
- Hydroxymethylglutaryl CoA → Acetoacetate + Acetyl-CoA in the cytosol. Hydroxymethylglutaryl-CoA lyase (EC 4.1.3.4), encoded by WP_081198056.1.
- H+ + 1-hydroxy-2-methyl-2-(E)-butenyl 4-diphosphate + NADPH → H2O + Isopentenyl diphosphate + NADP+ in the cytosol. 1-hydroxy-2-methyl-2-(E)-butenyl 4-diphosphate reductase (ipdp) (EC 1.17.1.2), encoded by WP_081197014.1.

Genes: WP_081197014.1, WP_081198056.1

Subsystem: Terpenoid backbone biosynthesis